Pathway: Starch and sucrose metabolism - Sphingopyxis sp. J-6
KEGG pathway spjj00500
Organism: Sphingopyxis sp. J-6 (Prokaryotes > Bacteria > Alphaproteobacteria > Sphingopyxis)
Derived from the reference map by orthology, which does not show that the pathway is active here.
Class: Metabolism > Carbohydrate metabolism

## Reactions
- D-Glucose 1-phosphate => UDP-glucose. UTP + D-Glucose 1-phosphate <=> Diphosphate + UDP-glucose (R00289, EC 2.7.7.9). Catalysed by UTP--glucose-1-phosphate uridylyltransferase: galU (V6U71_01240).
- D-Glucose => D-Glucose 6-phosphate. ATP + D-Glucose <=> ADP + D-Glucose 6-phosphate (R00299, EC 2.7.1.2). Catalysed by glucokinase: V6U71_08235.
- alpha,alpha-Trehalose => D-Glucose. alpha,alpha-Trehalose + H2O <=> 2 D-Glucose (R00010, EC 3.2.1.28). Catalysed by alpha,alpha-trehalase: treF (V6U71_16320).
- D-Glucose 6-phosphate <=> D-Fructose 6-phosphate (R00771, EC 5.3.1.9). Catalysed by glucose-6-phosphate isomerase: pgi (V6U71_08895).
- Cellobiose => D-Glucose. Cellobiose + H2O <=> 2 D-Glucose (R00306, EC 3.2.1.21). Catalysed by beta-glucosidase: V6U71_11670, V6U71_12385; beta-glucosidase: V6U71_05280.
- Cellodextrin => Cellobiose + D-Glucose. Cellodextrin + (n-2) H2O <=> (n-2) D-Glucose + Cellobiose (R02887, EC 3.2.1.21). Catalysed by beta-glucosidase: V6U71_11670, V6U71_12385; beta-glucosidase: V6U71_05280.
- D-Fructose => D-Fructose 6-phosphate. ATP + D-Fructose <=> ADP + D-Fructose 6-phosphate (R00760, EC 2.7.1.4). Catalysed by fructokinase: V6U71_04045, V6U71_07575, V6U71_14655.
- beta-D-Glucoside => D-Glucose. beta-D-Glucoside + H2O <=> D-Glucose + ROH (R03527, EC 3.2.1.21). Catalysed by beta-glucosidase: V6U71_11670, V6U71_12385; beta-glucosidase: V6U71_05280.
